Organism: Oryza sativa ssp. indica
Source: MapMan bin assignment (PLAZA 5.0)

Genes assigned to this bin (1):
- OsR498G0815824200.01

MapMan bin: RNA biosynthesis > RNA polymerase II-dependent transcription > transcription initiation > TFIIh basal transcription factor complex > core module > component TFB1
Identifier: 15.3.3.5.1.4
Parent bin: RNA biosynthesis > RNA polymerase II-dependent transcription > transcription initiation > TFIIh basal transcription factor complex > core module
